Organism: Nymphaea colorata

Inferred computationally, by protein orthology, from the curated rice pathway; names of forms and residue numbers follow that pathway's proteins.

Steps:

Step 1. betaine-aldehyde dehydrogenase
BETALD + NAD+ + H2O -> BET + NADH
Location: chloroplast
Catalysed by: NC8G0211710, betaine-aldehyde dehydrogenase (NAD+) activity (EC 1.2.1.8)
Where:
  BETALD = betaine aldehyde
  BET = glycine betaine

Participating genes (1): NC8G0211710

Pathway: Glycine betaine biosynthesis III
Plant Reactome R-NCO-1119579

Part of: Amino acid biosynthesis